Pathway: Glycine, serine and threonine metabolism - Salvia miltiorrhiza (redroot sage)
KEGG pathway smil00260
Organism: Salvia miltiorrhiza (redroot sage) (Eukaryotes > Plants > Eudicots > Mint family)
The steps and any description are KEGG's general ones. This genome's genes are matched to them by orthology.
Only part of this genome's gene assignments is listed here.
Class: Metabolism > Amino acid metabolism

Serine biosynthesis, glycerate-3P => serine (module M00020, complete in this genome):
1. 3-Phospho-D-glycerate <=> 3-Phosphonooxypyruvate. 3-Phospho-D-glycerate + NAD+ <=> 3-Phosphonooxypyruvate + NADH + H+ (R01513, EC 1.1.1.95). Catalysed by D-3-phosphoglycerate dehydrogenase / 2-oxoglutarate reductase: 130990027, 131005323, 131013068, 131022440.
2. 3-Phosphonooxypyruvate <=> O-Phospho-L-serine. O-Phospho-L-serine + 2-Oxoglutarate <=> 3-Phosphonooxypyruvate + L-Glutamate (R04173, EC 2.6.1.52). Catalysed by phosphoserine aminotransferase: 130995981, 131001600.
3. O-Phospho-L-serine => L-Serine. O-Phospho-L-serine + H2O <=> L-Serine + Orthophosphate (R00582, EC 3.1.3.3). Catalysed by phosphoserine phosphatase: 131014267.

Betaine biosynthesis, choline => betaine (module M00555, complete in this genome):
1. Choline => Betaine aldehyde. Choline + Oxygen + 2 Reduced ferredoxin + 2 H+ <=> Betaine aldehyde + 2 H2O + 2 Oxidized ferredoxin (R07409, EC 1.14.15.7). Catalysed by choline monooxygenase: 131003790.
2. Betaine aldehyde => Betaine. Betaine aldehyde + NAD+ + H2O <=> Betaine + NADH + 2 H+ (R02565, EC 1.2.1.8). Catalysed by aldehyde dehydrogenase family 7 member A1: 131004093. Alternatively: Betaine aldehyde + NADP+ + H2O <=> Betaine + NADPH + 2 H+ (R02566, EC 1.2.1.8). Catalysed by aldehyde dehydrogenase family 7 member A1: 131004093.

Glycine cleavage system (module M00621, complete in this genome):
1. Glycine + Lipoylprotein <=> [Protein]-S8-aminomethyldihydrolipoyllysine + CO2 (R03425, EC 1.4.4.2). Catalysed by glycine cleavage system P protein (glycine dehydrogenase): 130994794, 130994795.
2. [Protein]-S8-aminomethyldihydrolipoyllysine + Tetrahydrofolate <=> Dihydrolipoylprotein + 5,10-Methylenetetrahydrofolate + Ammonia (R04125, EC 2.1.2.10). Catalysed by glycine cleavage system T protein (aminomethyltransferase): 130985809.
3. Dihydrolipoylprotein => Lipoylprotein. Dihydrolipoylprotein + NAD+ <=> Lipoylprotein + NADH + H+ (R03815, EC 1.8.1.4). Catalysed by dihydrolipoyl dehydrogenase: 130997493, 131003128, 131021055, 131021059.
4. From the substrate of step 2: Glycine + Tetrahydrofolate => Ammonia + 5,10-Methylenetetrahydrofolate. Glycine + Tetrahydrofolate + NAD+ <=> 5,10-Methylenetetrahydrofolate + Ammonia + CO2 + NADH + H+ (R01221, EC 1.4.1.27). Catalysed by glycine cleavage system P protein (glycine dehydrogenase): 130994794, 130994795; dihydrolipoyl dehydrogenase: 130997493, 131003128, 131021055, 131021059; glycine cleavage system T protein (aminomethyltransferase): 130985809; glycine cleavage system H protein: 130988714, 131013040, 131019921, 131026275.

Threonine biosynthesis, aspartate => homoserine => threonine (module M00018, partly present):
1. L-Aspartate => 4-Phospho-L-aspartate. ATP + L-Aspartate <=> ADP + 4-Phospho-L-aspartate (R00480, EC 2.7.2.4). Catalysed by aspartate kinase: 130993121; bifunctional aspartokinase / homoserine dehydrogenase 1: 131010310.
2. 4-Phospho-L-aspartate => L-Aspartate 4-semialdehyde. L-Aspartate 4-semialdehyde + Orthophosphate + NADP+ <=> 4-Phospho-L-aspartate + NADPH + H+ (R02291, EC 1.2.1.11). Catalysed by aspartate-semialdehyde dehydrogenase: 130996126.
3. L-Aspartate 4-semialdehyde <=> L-Homoserine. L-Homoserine + NAD+ <=> L-Aspartate 4-semialdehyde + NADH + H+ (R01773, EC 1.1.1.3). Catalysed by bifunctional aspartokinase / homoserine dehydrogenase 1: 131010310. Alternatively: L-Homoserine + NADP+ <=> L-Aspartate 4-semialdehyde + NADPH + H+ (R01775, EC 1.1.1.3). Catalysed by bifunctional aspartokinase / homoserine dehydrogenase 1: 131010310.
4. L-Homoserine => O-Phospho-L-homoserine. Reaction R01771.
5. O-Phospho-L-homoserine => L-Threonine. O-Phospho-L-homoserine + H2O <=> L-Threonine + Orthophosphate (R01466, EC 4.2.3.1). Catalysed by threonine synthase: 130990867.

Betaine degradation, bacteria, betaine => pyruvate (module M00975, partly present):
1. Betaine => N,N-Dimethylglycine. Reaction R13016.
2. N,N-Dimethylglycine => Sarcosine. Reaction R01564 or R01565 or R13028.
3. Sarcosine => Glycine. Sarcosine + H2O + Oxygen <=> Glycine + Formaldehyde + Hydrogen peroxide (R00610, EC 1.5.3.1). Catalysed by sarcosine oxidase / L-pipecolate oxidase: 131015045.
4. Glycine <=> L-Serine. 5,10-Methylenetetrahydrofolate + Glycine + H2O <=> Tetrahydrofolate + L-Serine (R00945, EC 2.1.2.1). Catalysed by glycine hydroxymethyltransferase: 130986734, 130991382, 131001323, 131001763, 131010621, 131019027.
5. L-Serine => Pyruvate. L-Serine <=> Pyruvate + Ammonia (R00220, EC 4.3.1.19). Catalysed by threonine dehydratase: 130997888.

Further reactions:
* L-Threonine <=> Glycine. L-Threonine <=> Glycine + Acetaldehyde (R00751, EC 4.1.2.48). Catalysed by threonine aldolase: 130997432.
* Aminoacetone => Methylglyoxal. Aminoacetone + H2O + Oxygen <=> Methylglyoxal + Ammonia + Hydrogen peroxide (R02529, EC 1.4.3.21). Catalysed by primary-amine oxidase: 130991498, 131025699.
* Glycine <=> Glyoxylate. Glycine + 2-Oxoglutarate <=> Glyoxylate + L-Glutamate (R00372, EC 2.6.1.4, 2.6.1.44). Catalysed by alanine-glyoxylate transaminase / (R)-3-amino-2-methylpropionate-pyruvate transaminase: 131002305, 131021738, 131021776, 131022766; alanine-glyoxylate transaminase / serine-glyoxylate transaminase / serine-pyruvate transaminase: 131006822; glutamate--glyoxylate aminotransferase: 131025328.
* Glycine <=> L-Allothreonine. L-Allothreonine <=> Glycine + Acetaldehyde (R06171, EC 4.1.2.48). Catalysed by threonine aldolase: 130997432.
* L-Threonine => 2-Oxobutanoate. L-Threonine <=> 2-Oxobutanoate + Ammonia (R00996, EC 4.3.1.19). Catalysed by threonine dehydratase: 130997888.
* L-Serine <=> Hydroxypyruvate. L-Serine + Pyruvate <=> Hydroxypyruvate + L-Alanine (R00585, EC 2.6.1.51). Catalysed by alanine-glyoxylate transaminase / serine-glyoxylate transaminase / serine-pyruvate transaminase: 131006822.
* L-Serine <=> Glycine. L-Serine + Glyoxylate <=> Hydroxypyruvate + Glycine (R00588, EC 2.6.1.45). Catalysed by alanine-glyoxylate transaminase / serine-glyoxylate transaminase / serine-pyruvate transaminase: 131006822.
* L-Serine <=> D-Serine (R00589, EC 5.1.1.18). Catalysed by serine racemase: 130996871.
* L-Serine => L-Tryptophan. L-Serine + Indoleglycerol phosphate <=> L-Tryptophan + D-Glyceraldehyde 3-phosphate + H2O (R02722, EC 4.2.1.20). Catalysed by tryptophan synthase alpha chain: 131016361; tryptophan synthase beta chain: 130989805.
* D-Glycerate <=> Hydroxypyruvate. D-Glycerate + NAD+ <=> Hydroxypyruvate + NADH + H+ (R01388, EC 1.1.1.29, 1.1.1.81). Catalysed by glycerate dehydrogenase: 131013402, 131013433; glyoxylate/hydroxypyruvate reductase: 131026344.
* D-Glycerate <=> Hydroxypyruvate. D-Glycerate + NADP+ <=> Hydroxypyruvate + NADPH + H+ (R01392, EC 1.1.1.79, 1.1.1.81). Catalysed by glyoxylate/hydroxypyruvate reductase: 131026344.
* D-Glycerate => 3-Phospho-D-glycerate. ATP + D-Glycerate <=> ADP + 3-Phospho-D-glycerate (R01514, EC 2.7.1.31). Catalysed by D-glycerate 3-kinase: 130992379.
* 2-Phospho-D-glycerate <=> 3-Phospho-D-glycerate (R01518, EC 5.4.2.11, 5.4.2.12). Catalysed by 2,3-bisphosphoglycerate-dependent phosphoglycerate mutase: 131001355, 131001402, 131003539, 131003566; 2,3-bisphosphoglycerate-independent phosphoglycerate mutase: 131009497.

Modules complete in this genome:
* Serine biosynthesis, glycerate-3P => serine (M00020)
* Betaine biosynthesis, choline => betaine (M00555)
* Glycine cleavage system (M00621)
